A KEGG organism pathway
Organism: Microcystis aeruginosa (Prokaryotes > Bacteria > Cyanobacteriota > Microcystis)
Derived from the reference map by orthology, which does not show that the pathway is active here.

Reactions:
- Indole-3-acetaldehyde => Indole-3-acetate. Indole-3-acetaldehyde + NAD+ + H2O <=> Indole-3-acetate + NADH + H+ (R02678, EC 1.2.1.3). Catalysed by aldehyde dehydrogenase (NAD+): MAE_01980.
- (Indol-3-yl)acetamide => Indole-3-acetate. (Indol-3-yl)acetamide + H2O <=> Indole-3-acetate + Ammonia (R03096, EC 3.5.1.4). Catalysed by amidase: MAE_45950.
- 2-Oxoadipate => Glutaryl-CoA. 2-Oxoadipate + CoA + NAD+ <=> Glutaryl-CoA + CO2 + NADH + H+ (R01933, EC 1.2.1.-). Catalysed by dihydrolipoyl dehydrogenase: MAE_50450.
- Acetoacetyl-CoA => Acetyl-CoA. 2 Acetyl-CoA <=> CoA + Acetoacetyl-CoA (R00238, EC 2.3.1.9). Catalysed by acetyl-CoA C-acetyltransferase: phaA (MAE_50060).
- 5-Hydroxyindoleacetaldehyde => 5-Hydroxyindoleacetate. 5-Hydroxyindoleacetaldehyde + NAD+ + H2O <=> 5-Hydroxyindoleacetate + H+ + NADH (R04903, EC 1.2.1.3). Catalysed by aldehyde dehydrogenase (NAD+): MAE_01980.

Compounds on the reference map, across all species:
Acetyl-CoA; L-Tryptophan; Anthranilate; 2-Oxoadipate; L-Kynurenine; Indolepyruvate; Acetoacetyl-CoA; Tryptamine; Indole; Glutaryl-CoA; 3-Hydroxyanthranilate; Indole-3-acetaldehyde; 5-Hydroxy-L-tryptophan; Serotonin; Crotonoyl-CoA; Indole-3-acetate; Indole-3-ethanol; N-Acetylserotonin; 7,8-Dihydroxykynurenate; (S)-3-Hydroxybutanoyl-CoA; 7,8-Dihydro-7,8-dihydroxykynurenate; 4-(2-Aminophenyl)-2,4-dioxobutanoate; Melatonin; 4-Hydroxy-2-quinolinecarboxylic acid; 2-Aminophenol; 2-Aminophenoxazin-3-one; N-Acetylisatin; 2-Aminomuconate; N-Acetylindoxyl; Xanthurenic acid; (Indol-3-yl)acetamide; L-Formylkynurenine; 2,3-Dihydroxyindole; Indole-3-acetaldehyde oxime; 3-Indoleacetonitrile; 3-Hydroxy-L-kynurenine; (Indol-3-yl)glycolaldehyde; gamma-Oxalocrotonate; 2-Formylaminobenzaldehyde; Quinolinate; 2-Aminomuconate semialdehyde; 2-Amino-3-carboxymuconate semialdehyde; 5-Hydroxyindoleacetaldehyde; 5-Hydroxyindoleacetate; 3-Hydroxykynurenamine; 4,8-Dihydroxyquinoline; 5-Hydroxykynurenamine; 4,6-Dihydroxyquinoline; Cinnavalininate; 5-(3'-Carboxy-3'-oxopropenyl)-4,6-dihydroxypicolinate; Formyl-N-acetyl-5-methoxykynurenamine; 6-Hydroxymelatonin; 3-Methylindolepyruvate; 4-(2-Amino-3-hydroxyphenyl)-2,4-dioxobutanoate; 5-Hydroxyindolepyruvate; Formyl-5-hydroxykynurenamine; 5-Hydroxy-N-formylkynurenine; 5-Hydroxykynurenine; 4-(2-Amino-5-hydroxyphenyl)-2,4-dioxobutanoate; Formylanthranilate; 5-(2'-Formylethyl)-4,6-dihydroxypicolinate; 5-(2'-Carboxyethyl)-4,6-dihydroxypicolinate; 5-(3'-Carboxy-3'-oxopropyl)-4,6-dihydroxypicolinate; Indoxyl; 5-Methoxytryptamine; 5-Methoxyindoleacetate; 6-Hydroxykynurenate; 8-Methoxykynurenate; 3-Methoxyanthranilate; 5-Hydroxyindoleacetylglycine; 3-Methyldioxyindole; 2-Formaminobenzoylacetate; Glucobrassicin; N-Methylserotonin; N-Methyltryptamine; Skatole; Picolinic acid; Indolylmethylthiohydroximate; Indolylmethyl-desulfoglucosinolate; S-(Indolylmethylthiohydroximoyl)-L-cysteine; N-Hydroxyl-tryptamine; (R)-(Indol-3-yl)lactate; 2-Oxoindole-3-acetate; Didemethylasterriquinone D

The pathway described above: Tryptophan metabolism - Microcystis aeruginosa
KEGG pathway mar00380
Class: Metabolism > Amino acid metabolism

Related pathways:
- Glycolysis / Gluconeogenesis; Phenylalanine, tyrosine and tryptophan biosynthesis; Aminobenzoate degradation; Nicotinate and nicotinamide metabolism
